Malonyl-CoA biosynthesis in Pediococcus stilesii

Class: Lipid metabolism. Proteins placed by automatic annotation (unreviewed entries).

Sub-pathway: malonyl-CoA from acetyl-CoA
Step 1 of 1: acetyl-CoA carboxytransferase (EC 2.1.3.15). Genes: IV81_GL000106 (A0A0R2L0B5), accD (IV81_GL000107, A0A0R2L0B9)
  N(6)-carboxybiotinyl-L-lysyl-[protein] + acetyl-CoA = N(6)-biotinyl-L-lysyl-[protein] + malonyl-CoA [RHEA:54728]
